EMBL GEMs Vibrio panuliri CAIM 703: Transport, Outer Membrane
Organism: Vibrio panuliri CAIM 703
30 reactions and 17 genes.
The model file names no subsystems; reactions are grouped by the subsystem or pathway that their identifiers have in BiGG, VMH, KEGG or MetaCyc, so a group may be only a fragment of its pathway.

- N-Acetylneuraminate [extracellular space] <=> N-Acetylneuraminate [periplasm]. N-acetylneuraminate transport via diffusion (extracellular to periplasm), encoded by WP_075705424.1 or WP_075709247.1.
- Adenosine [extracellular space] <=> Adenosine [periplasm]. Adenosine transport via diffusion (extracellular to periplasm), no gene assigned.
- Arsenate [extracellular space] <=> Arsenate [periplasm]. Arsenate transporter (extracellular to periplasm), encoded by WP_075707475.1 or WP_083628726.1.
- Chloramphenicol [periplasm] + H+ [periplasm] => H+ [cytosol] + Chloramphenicol [extracellular space]. Chloramphenicol transport via TolC system, encoded by (WP_075705823.1 and WP_075705824.1 and WP_075709896.1) or (WP_075705824.1 and WP_075708102.1 and WP_075709896.1).
- Dodecanoate (n-C12:0) [extracellular space] => Dodecanoate (n-C12:0) [periplasm]. Fatty acid (dodecanoate) transport via facilitated irreversible diffusion (extracellular to periplasm), encoded by WP_075709000.1 or WP_075709001.1.
- Doxorubicin [periplasm] + H+ [periplasm] => H+ [cytosol] + Doxorubicin [extracellular space]. Doxorubicin transport via TolC system, encoded by (WP_075705823.1 and WP_075705824.1 and WP_075709896.1) or (WP_075705824.1 and WP_075708102.1 and WP_075709896.1).
- Fe-enterobactin [extracellular space] + H+ [periplasm] => H+ [cytosol] + Fe-enterobactin [periplasm]. Fe-enterobactin transport via ton system (extracellular), encoded by WP_075709177.1 and WP_075709178.1 and WP_075709463.1.
- Fusidic acid [periplasm] + H+ [periplasm] => H+ [cytosol] + Fusidic acid [extracellular space]. Fusidic acid transport via TolC system, encoded by (WP_075705823.1 and WP_075705824.1 and WP_075709896.1) or (WP_075705824.1 and WP_075708102.1 and WP_075709896.1).
- Guanine [extracellular space] <=> Guanine [periplasm]. Guanine transport via diffusion (extracellular to periplasm), encoded by WP_075707475.1 or WP_083628726.1.
- Bicarbonate [extracellular space] <=> Bicarbonate [periplasm]. Bicarbonate transport via diffusion (extracellular to periplasm), no gene assigned.
- Hexadecanoate (n-C16:0) [extracellular space] => Hexadecanoate (n-C16:0) [periplasm]. Hexadecanoate transport via facilitated irreversible diffusion (extracellular to periplasm), encoded by WP_075709000.1 or WP_075709001.1.
- Hexadecenoate (n-C16:1) [extracellular space] => Hexadecenoate (n-C16:1) [periplasm]. Hexadecenoate transport via facilitated irreversible diffusion (extracellular to periplasm), encoded by WP_075709000.1 or WP_075709001.1.
- 4-Hydroxyphenylacetate [extracellular space] <=> 4-Hydroxyphenylacetate [periplasm]. 4-hydroxyphenylacetate transport via diffusion (extracellular to periplasm), encoded by WP_075705424.1 or WP_075706505.1 or WP_075708774.1 or WP_075709247.1 or WP_075709883.1.
- Isobutyrate [extracellular space] <=> Isobutyrate [periplasm]. Isobutyrate transport via diffusion (extracellular to periplasm), encoded by WP_075707475.1 or WP_083628726.1.
- Inosine [extracellular space] <=> Inosine [periplasm]. Inosine transport via diffusion (extracellular to periplasm), no gene assigned.
- H+ [periplasm] + Minocycline [periplasm] => H+ [cytosol] + Minocycline [extracellular space]. Minocycline transport via TolC system, encoded by (WP_075705823.1 and WP_075705824.1 and WP_075709896.1) or (WP_075705824.1 and WP_075708102.1 and WP_075709896.1).
- Nitrogen [extracellular space] <=> Nitrogen [periplasm]. Nitrogen exchange, diffusion (extra-organism to periplasm), encoded by WP_075707475.1 or WP_083628726.1.
- Octadecanoate (n-C18:0) [extracellular space] => Octadecanoate (n-C18:0) [periplasm]. Octadecanoate transport via facilitated irreversible diffusion (extracellular to periplasm), encoded by WP_075709000.1 or WP_075709001.1.
- Octadecenoate (n-C18:1) [extracellular space] => Octadecenoate (n-C18:1) [periplasm]. Octadecenoate (n-C18:1) transport via facilitated irreversible diffusion (extracellular to periplasm), encoded by WP_075709000.1 or WP_075709001.1.
- Oxalate [extracellular space] <=> Oxalate [periplasm]. Oxalate:Formate antiporter (extracellular to periplasm), encoded by WP_075707475.1 or WP_083628726.1.
- H+ [periplasm] + Salmochelin-S4-Fe-III [extracellular space] => H+ [cytosol] + Salmochelin-S4-Fe-III [periplasm]. Salmochelin S4 Fe III transport via ton system extracellular, encoded by WP_075706590.1 and WP_075709177.1 and WP_075709178.1 and WP_075709463.1.
- Toluene [extracellular space] <=> Toluene [periplasm]. Toluene  outer membrane porin transport, encoded by WP_075707475.1 or WP_083628726.1.
- Tetradecanoate (n-C14:0) [extracellular space] => Tetradecanoate (n-C14:0) [periplasm]. Tetradecanoate transport via facilitated irreversible diffusion (extracellular to periplasm), encoded by WP_075709000.1 or WP_075709001.1.
- Tetradecenoate (n-C14:1) [extracellular space] => Tetradecenoate (n-C14:1) [periplasm]. Tetradecenoate transport via facilitated irreversible diffusion (extracellular to periplasm), encoded by WP_075709000.1 or WP_075709001.1.
- H+ [periplasm] + Tetracycline [periplasm] => H+ [cytosol] + Tetracycline [extracellular space]. Tetracycline transport via TolC system, encoded by (WP_075705823.1 and WP_075705824.1 and WP_075709896.1) or (WP_075705824.1 and WP_075708102.1 and WP_075709896.1).
- Uridine [extracellular space] <=> Uridine [periplasm]. Uridine transport via diffusion (extracellular to periplasm), no gene assigned.
- Novobiocin [extracellular space] <=> Novobiocin [periplasm]. Novobiocin transport via diffusion (extracellular to periplasm), spontaneous (no gene).
- H+ [periplasm] + Novobiocin [periplasm] => H+ [cytosol] + Novobiocin [extracellular space]. Novobiocin transport via TolC system, encoded by (WP_075705823.1 and WP_075705824.1 and WP_075709896.1) or (WP_075705824.1 and WP_075708102.1 and WP_075709896.1).
- Rifampin [extracellular space] <=> Rifampin [periplasm]. Rifampin transport via diffusion (extracellular to periplasm), spontaneous (no gene).
- H+ [periplasm] + Rifampin [periplasm] => H+ [cytosol] + Rifampin [extracellular space]. Rifampin transport via TolC system, encoded by (WP_075705823.1 and WP_075705824.1 and WP_075709896.1) or (WP_075705824.1 and WP_075708102.1 and WP_075709896.1).

Genes: WP_075705424.1, WP_075709247.1, WP_075707475.1, WP_083628726.1, WP_075705823.1, WP_075705824.1, WP_075709896.1, WP_075708102.1, WP_075709000.1, WP_075709001.1, WP_075709177.1, WP_075709178.1, WP_075709463.1, WP_075706505.1, WP_075708774.1, WP_075709883.1, WP_075706590.1